LPS core biosynthesis in Ferrimonas sediminicola

Class: Bacterial outer membrane biogenesis. Proteins placed by automatic annotation (unreviewed entries).

Member: D-glycero-beta-D-manno-heptose-7-phosphate kinase (EC 2.7.1.167); D-glycero-beta-D-manno-heptose 1-phosphate adenylyltransferase (EC 2.7.7.70). Genes: hldE (FCL40_15345, A0A4U1BAL6)
  D-glycero-beta-D-manno-heptose 7-phosphate + ATP = D-glycero-beta-D-manno-heptose 1,7-bisphosphate + ADP + H(+) [RHEA:27473]
  D-glycero-beta-D-manno-heptose 1-phosphate + ATP + H(+) = ADP-D-glycero-beta-D-manno-heptose + diphosphate [RHEA:27465]
Member: lipid IVA 3-deoxy-D-manno-octulosonic acid transferase (EC 2.4.99.12). Genes: FCL40_15385 (A0A4U1BA86)
  lipid IVA (E. coli) + CMP-3-deoxy-beta-D-manno-octulosonate = alpha-Kdo-(2->6)-lipid IVA (E. coli) + CMP + H(+) [RHEA:28066]
Member: 3-deoxy-D-manno-octulosonic acid kinase (EC 2.7.1.166). Genes: kdkA (FCL40_15380, A0A4U1BAN6)
  an alpha-Kdo-(2->6)-lipid IVA + ATP = a 4-O-phospho-alpha-Kdo-(2->6)-lipid IVA + ADP + H(+) [RHEA:74271]
